Organism: Paxillus involutus ATCC 200175. Proteins placed by automatic annotation (unreviewed entries).

Member: trimethyllysine dioxygenase (EC 1.14.11.8). Genes: PAXINDRAFT_171020 (A0A0C9TQU8)
  N(6),N(6),N(6)-trimethyl-L-lysine + 2-oxoglutarate + O2 = (3S)-3-hydroxy-N(6),N(6),N(6)-trimethyl-L-lysine + succinate + CO2 [RHEA:14181]

Pathway: carnitine biosynthesis (amine and polyamine biosynthesis) in Paxillus involutus ATCC 200175.
